Glycerophospholipid metabolism - Bacillus mycoides WSBC 10204
KEGG pathway bww00564
Organism: Bacillus mycoides WSBC 10204 (Prokaryotes > Bacteria > Bacilli > Bacillus)
Projected from a reference pathway through KEGG orthologs, so not all of it need apply to this organism.
Class: Metabolism > Lipid metabolism

Phosphatidylethanolamine (PE) biosynthesis, PA => PS => PE (module M00093, complete in this genome):
(1) Phosphatidate => CDP-diacylglycerol. CTP + Phosphatidate <=> Diphosphate + CDP-diacylglycerol (R01799, EC 2.7.7.41). Catalysed by phosphatidate cytidylyltransferase: cdsA1 (bwei_1135).
(2) CDP-diacylglycerol => Phosphatidylserine. CDP-diacylglycerol + L-Serine <=> CMP + Phosphatidylserine (R01800, EC 2.7.8.8). Catalysed by CDP-diacylglycerol---serine O-phosphatidyltransferase: pssA3 (bwei_2400), pssA2 (bwei_3581), pssA (bwei_4041).
(3) Phosphatidylserine => Phosphatidylethanolamine. Phosphatidylserine <=> Phosphatidylethanolamine + CO2 (R02055, EC 4.1.1.65). Catalysed by phosphatidylserine decarboxylase: psd (bwei_0597).

Further reactions:
  1,2-Diacyl-sn-glycerol => Phosphatidate. ATP + 1,2-Diacyl-sn-glycerol <=> ADP + Phosphatidate (R02240, EC 2.7.1.107). Catalysed by diacylglycerol kinase (ATP): dagK (bwei_5137).
  Phosphatidylcholine => Choline phosphate + 1,2-Diacyl-sn-glycerol. Phosphatidylcholine + H2O <=> 1,2-Diacyl-sn-glycerol + Choline phosphate (R01312, EC 3.1.4.3). Catalysed by phospholipase C: plc (bwei_4921), plc2 (bwei_5379).
  sn-Glycero-3-phosphocholine => sn-Glycerol 3-phosphate + Choline. sn-Glycero-3-phosphocholine + H2O <=> Choline + sn-Glycerol 3-phosphate (R01030, EC 3.1.4.46). Catalysed by glycerophosphoryl diester phosphodiesterase: glpQ (bwei_0777), bwei_2355, bwei_4409, gdpD (bwei_5011).
  sn-Glycerol 3-phosphate <=> Glycerone phosphate. sn-Glycerol 3-phosphate + NAD+ <=> Glycerone phosphate + NADH + H+ (R00842, EC 1.1.1.94). Catalysed by glycerol-3-phosphate dehydrogenase (NAD(P)+): gpsA (bwei_3487).
  1-Acyl-sn-glycerol 3-phosphate => Phosphatidate. Phosphatidate + CoA <=> 1-Acyl-sn-glycerol 3-phosphate + Acyl-CoA (R02241, EC 2.3.1.51). Catalysed by 1-acyl-sn-glycerol-3-phosphate acyltransferase: plsC2 (bwei_2798), plsC (bwei_5531).
  sn-Glycerol 1-phosphate => Heptaprenylglyceryl phosphate. sn-Glycerol 1-phosphate + all-trans-Heptaprenyl diphosphate <=> Heptaprenylglyceryl phosphate + Diphosphate (R12699, EC 2.5.1.-). Catalysed by heptaprenylglyceryl phosphate synthase: pcrB (bwei_5119).
  Heptaprenylglycerol => Diacetylheptaprenylglycerol. Heptaprenylglycerol + 2 Acetyl-CoA <=> Diacetylheptaprenylglycerol + 2 CoA (R12701, EC 2.3.1.-). Catalysed by heptaprenylglycerol acetyltransferase: yvoF (bwei_4636).
  sn-Glycerol 3-phosphate <=> Glycerone phosphate. sn-Glycerol 3-phosphate + NADP+ <=> Glycerone phosphate + NADPH + H+ (R00844, EC 1.1.1.94). Catalysed by glycerol-3-phosphate dehydrogenase (NAD(P)+): gpsA.
  sn-Glycerol 3-phosphate <=> Glycerone phosphate. sn-Glycerol 3-phosphate + FAD <=> Glycerone phosphate + FADH2 (R00848, EC 1.1.5.3). Catalysed by glycerol-3-phosphate dehydrogenase: glpD (bwei_3964).
  sn-Glycerol 3-phosphate => 1-Acyl-sn-glycerol 3-phosphate. Acyl phosphate + sn-Glycerol 3-phosphate <=> 1-Acyl-sn-glycerol 3-phosphate + Orthophosphate (R12241, EC 2.3.1.275). Catalysed by acyl phosphate:glycerol-3-phosphate acyltransferase: plsY2 (bwei_1352).
  Phosphatidylethanolamine => Ethanolamine phosphate + 1,2-Diacyl-sn-glycerol. Phosphatidylethanolamine + H2O <=> 1,2-Diacyl-sn-glycerol + Ethanolamine phosphate (R02052, EC 3.1.4.3). Catalysed by phospholipase C: plc, plc2.
  sn-Glycero-3-phosphoethanolamine => Ethanolamine + sn-Glycerol 3-phosphate. sn-Glycero-3-phosphoethanolamine + H2O <=> Ethanolamine + sn-Glycerol 3-phosphate (R01470, EC 3.1.4.46). Catalysed by glycerophosphoryl diester phosphodiesterase: glpQ, bwei_2355, bwei_4409, gdpD.
  CDP-diacylglycerol => Phosphatidylglycerophosphate. CDP-diacylglycerol + sn-Glycerol 3-phosphate <=> CMP + Phosphatidylglycerophosphate (R01801, EC 2.7.8.5). Catalysed by CDP-diacylglycerol---glycerol-3-phosphate 3-phosphatidyltransferase: pgsA (bwei_1176).
  Phosphatidylglycerophosphate => Phosphatidylglycerol. Phosphatidylglycerophosphate + H2O <=> Phosphatidylglycerol + Orthophosphate (R02029, EC 3.1.3.27). Catalysed by phosphatidylglycerophosphatase: bwei_0599.
  Phosphatidylglycerol => 1,2-Diacyl-sn-glycerol + 1,2-Diacyl-sn-glycerol. Phosphatidylglycerol + H2O <=> 1,2-Diacyl-sn-glycerol + sn-Glycerol 3-phosphate (R02027, EC 3.1.4.3). Catalysed by phospholipase C: plc, plc2.
  Phosphatidylglycerol => Cardiolipin. 2 Phosphatidylglycerol <=> Cardiolipin + Glycerol (R07390, EC 2.7.8.-). Catalysed by cardiolipin synthase A/B: cls1 (bwei_2972), cls3 (bwei_3228), cls5 (bwei_3810), cls6 (bwei_4016), cls4 (bwei_4431), cls2 (bwei_4976).

Other genes on the map:
  ytpA (bwei_0133): phospholipase ytpA [K01048; EC 3.1.1.5]

Modules complete in this genome:
  Phosphatidylethanolamine (PE) biosynthesis, PA => PS => PE (M00093)
